Organism: Leptocoma aspasia. Proteins placed by automatic annotation (unreviewed entries).

Sub-pathway: 5-aminolevulinate from glycine
Step 1 of 1: 5-aminolevulinate synthase (EC 2.3.1.37). Genes: Alas1 (LEPASP_R09058, A0A7L0V9S1)
  succinyl-CoA + glycine + H(+) = 5-aminolevulinate + CO2 + CoA [RHEA:12921]

Sub-pathway: coproporphyrinogen-III from 5-aminolevulinate
Step 1 of 4: porphobilinogen synthase (EC 4.2.1.24). Genes: Alad (LEPASP_R04821, A0A7L0VIX9)
  2 5-aminolevulinate = porphobilinogen + 2 H2O + H(+) [RHEA:24064]
Step 2 of 4: hydroxymethylbilane synthase (EC 2.5.1.61). Genes: Hmbs (LEPASP_R10616, A0A7L0V867)
  4 porphobilinogen + H2O = hydroxymethylbilane + 4 NH4(+) [RHEA:13185]
Step 3 of 4: uroporphyrinogen-III synthase (EC 4.2.1.75). Genes: Uros (LEPASP_R09630, A0A7L0VDE3)
  hydroxymethylbilane = uroporphyrinogen III + H2O [RHEA:18965]
Step 4 of 4: uroporphyrinogen decarboxylase (EC 4.1.1.37). Genes: Urod (LEPASP_R09355, A0A7L0US33)
  uroporphyrinogen III + 4 H(+) = coproporphyrinogen III + 4 CO2 [RHEA:19865]
  uroporphyrinogen I + 4 H(+) = coproporphyrinogen I + 4 CO2 [RHEA:31239]

Sub-pathway: protoporphyrinogen-IX from coproporphyrinogen-III (O2 route)
Step 1 of 1: coproporphyrinogen oxidase (EC 1.3.3.3). Genes: Cpox (LEPASP_R06868, A0A7L0VV36)
  coproporphyrinogen III + O2 + 2 H(+) = protoporphyrinogen IX + 2 CO2 + 2 H2O [RHEA:18257]

Pathway: protoporphyrin-IX biosynthesis (porphyrin-containing compound metabolism) in Leptocoma aspasia.
